# Endometrial cancer - Peromyscus leucopus (white-footed mouse)
KEGG pathway pleu05213
Organism: Peromyscus leucopus (white-footed mouse) (Eukaryotes > Animals > Mammals > Rodents)
Projected from a reference pathway through KEGG orthologs, so not all of it need apply to this organism.
Class: Human Diseases > Cancer: specific types

Endometrial cancer (EC) is the most common gynaecological malignancy and the fourth most common malignancy in women in the developed world after breast, colorectal and lung cancer. Two types of endometrial carcinoma are distinguished with respect to biology and clinical course. Type-I carcinoma is related to hyperestrogenism by association with endometrial hyperplasia, frequent expression of estrogen and progesterone receptors and younger age, whereas type-II carcinoma is unrelated to estrogen, associated with atrophic endometrium, frequent lack of estrogen and progesterone receptors and older age. The morphologic differences in these cancers are mirrored in their molecular genetic profile with type I showing defects in DNA-mismatch repair and mutations in PTEN, K-ras, and beta-catenin, and type II showing aneuploidy, p53 mutations, and her2/neu amplification.

Interactions and regulation (reference wiring, genes placed by orthology):
- Key: -> activation, -| inhibition, => induced expression, =| repressed expression, --- binding, -+- dissociation, ..> indirect effect, -/- lost interaction, ... state change.
- Egf -> Egfr
- Egfr -> Pik3cd group (Pik3cd, Pik3cb, Pik3ca, Pik3r2, Pik3r1, Pik3r3); Grb2
- Grb2 -> Sos1/Sos2
- Sos1/Sos2 -> Hras group (Hras, Kras, Nras, 114685127 [HRAS], 114688488 [HRAS], 114693493 [HRAS], 114696553 [HRAS])
- Hras group -> Braf/Raf1/Araf
- Braf/Raf1/Araf -> Map2k1/Map2k2 (phosphorylation)
- Map2k1/Map2k2 -> Mapk1/Mapk3/114710523 [ERK] (phosphorylation)
- Mapk1/Mapk3/114710523 [ERK] -> Elk1 (phosphorylation)
- Pik3cd group is linked to Pdpk1 and Ilk via Phosphatidylinositol-3,4,5-trisphosphate
- Ilk -> Akt2/Akt3/Akt1 (phosphorylation)
- Akt2/Akt3/Akt1 -| Casp9; Bad; Foxo3 (phosphorylation)
- Pdpk1 -> Akt2/Akt3/Akt1 (phosphorylation)
- Kras -> Braf/Raf1/Araf
- the complex of Axin1/Axin2 + Gsk3b + Apc2/Apc -/- Ctnnb1
- Ctnnb1 -> Tcf7 group (Tcf7, Tcf7l1, Tcf7l2, Lef1)
- Tcf7 group => Myc; Ccnd1
- Tp53 -/- Cdkn1a; Gadd45b/Gadd45g/Gadd45a; Bax; Bak1; Ddb2; Polk

Genes:
- Bad (114680676): bcl2-associated agonist of cell death isoform X1 [K02158]
- Pdpk1 (114680796): 3-phosphoinositide-dependent protein kinase 1 isoform X1 [K06276; EC 2.7.11.1]
- Ctnnb1 (114681270): catenin beta-1 isoform X1 [K02105]
- Akt2 (114681524): RAC-beta serine/threonine-protein kinase isoform X1 [K04456; EC 2.7.11.1]
- Tcf7l1 (114681591): transcription factor 7-like 1 isoform X1 [K04490]
- Sos1 (114681621): son of sevenless homolog 1 [K03099]
- Egf (114682692): pro-epidermal growth factor [K04357]
- Mapk1 (114682732): mitogen-activated protein kinase 1 [K04371; EC 2.7.11.24]
- Lef1 (114682816): lymphoid enhancer-binding factor 1 isoform X1 [K04492]
- Tcf7 (114683055): transcription factor 7 isoform X2 [K02620]
- 114683440: cadherin 1, type 1, E-cadherin [K05689]
- Ilk (114683843): integrin-linked protein kinase isoform X1 [K06272; EC 2.7.11.1]
- Pik3cd (114684032): LOW QUALITY PROTEIN: phosphatidylinositol 4,5-bisphosphate 3-kinase catalytic subunit delta isoform [K00922; EC 2.7.1.153]
- Apc2 (114684081): LOW QUALITY PROTEIN: adenomatous polyposis coli protein 2 [K02085]
- Sos2 (114684224): son of sevenless homolog 2 isoform X1 [K03099]
- Bax (114684640): apoptosis regulator BAX isoform X1 [K02159]
- 114685127: GTPase HRas-like [K02833]
- Mlh1 (114685379): DNA mismatch repair protein Mlh1 isoform X1 [K08734]
- Map2k2 (114688121): dual specificity mitogen-activated protein kinase kinase 2 [K04369; EC 2.7.12.2]
- Gadd45b (114688301): growth arrest and DNA damage-inducible protein GADD45 beta [K04402]
- 114688488: GTPase HRas-like [K02833]
- Pik3r2 (114688966): phosphatidylinositol 3-kinase regulatory subunit beta isoform X1 [K02649]
- Gadd45g (114689482): growth arrest and DNA damage-inducible protein GADD45 gamma [K04402]
- Raf1 (114689636): RAF proto-oncogene serine/threonine-protein kinase isoform X1 [K04366; EC 2.7.11.1]
- Axin2 (114690442): axin-2 [K04385]
- Akt3 (114690660): RAC-gamma serine/threonine-protein kinase isoform X1 [K04456; EC 2.7.11.1]
- Map2k1 (114691497): dual specificity mitogen-activated protein kinase kinase 1 isoform X2 [K04368; EC 2.7.12.2]
- Tp53 (114693171): cellular tumor antigen p53 [K04451]
- 114693493: GTPase HRas-like [K02833]
- Pik3cb (114693559): phosphatidylinositol 4,5-bisphosphate 3-kinase catalytic subunit beta isoform [K00922; EC 2.7.1.153]
- Hras (114693595): GTPase HRas isoform X1 [K02833]
- Ctnna2 (114694443): LOW QUALITY PROTEIN: catenin alpha-2 [K05691]
- Ccnd1 (114694498): G1/S-specific cyclin-D1 isoform X2 [K04503]
- Polk (114694653): DNA polymerase kappa isoform X1 [K03511; EC 2.7.7.7]
- Pik3ca (114695335): phosphatidylinositol 4,5-bisphosphate 3-kinase catalytic subunit alpha isoform [K00922; EC 2.7.1.153]
- 114696553: GTPase HRas-like [K02833]
- Tcf7l2 (114697060): transcription factor 7-like 2 isoform X1 [K04491]
- Nras (114698582): GTPase NRas [K07828]
- Ddb2 (114699687): DNA damage-binding protein 2 [K10140]
- Casp9 (114700859): caspase-9 isoform X1 [K04399; EC 3.4.22.62]
- Gadd45a (114700921): growth arrest and DNA damage-inducible protein GADD45 alpha [K04402]
- Ctnna3 (114701114): catenin alpha-3 isoform X2 [K05691]
- Gsk3b (114701479): glycogen synthase kinase-3 beta isoform X1 [K03083; EC 2.7.11.26]
- Myc (114701991): myc proto-oncogene protein [K04377]
- Akt1 (114703046): RAC-alpha serine/threonine-protein kinase [K04456; EC 2.7.11.1]
- Pik3r1 (114703850): phosphatidylinositol 3-kinase regulatory subunit alpha isoform X1 [K02649]
- Araf (114703900): serine/threonine-protein kinase A-Raf isoform X2 [K08845; EC 2.7.11.1]
- Elk1 (114703932): ETS domain-containing protein Elk-1 isoform X2 [K04375]
- Mapk3 (114704332): mitogen-activated protein kinase 3 [K04371; EC 2.7.11.24]
- Ctnna1 (114705104): catenin alpha-1 isoform X1 [K05691]
- Apc (114705120): adenomatous polyposis coli protein isoform X1 [K02085]
- Egfr (114705532): epidermal growth factor receptor isoform X1 [K04361; EC 2.7.10.1]
- Bak1 (114706143): bcl-2 homologous antagonist/killer isoform X1 [K14021]
- Cdkn1a (114706157): cyclin-dependent kinase inhibitor 1 [K06625]
- Braf (114706830): LOW QUALITY PROTEIN: serine/threonine-protein kinase B-raf [K04365; EC 2.7.11.1]
- Pik3r3 (114706924): phosphatidylinositol 3-kinase regulatory subunit gamma isoform X1 [K02649]
- Erbb2 (114706940): receptor tyrosine-protein kinase erbB-2 [K05083; EC 2.7.10.1]
- Grb2 (114707024): growth factor receptor-bound protein 2 [K04364]
- Foxo3 (114707517): LOW QUALITY PROTEIN: forkhead box protein O3 [K09408]
- Kras (114708477): GTPase KRas isoform X2 [K07827]
- Axin1 (114709466): axin-1 isoform X1 [K02157]
- 114710523: mitogen-activated protein kinase 1-like [K04371; EC 2.7.11.24]

Compounds on the reference map, across all species:
Phosphatidylinositol-3,4,5-trisphosphate

Diseases:
- Endometrial cancer (H00026)

Related pathways:
- MAPK signaling pathway; ErbB signaling pathway; Cytokine-cytokine receptor interaction; Cell cycle; p53 signaling pathway; PI3K-Akt signaling pathway; Wnt signaling pathway; Adherens junction
